A KEGG organism pathway
Organism: Ralstonia pseudosolanacearum GMI1000 (Prokaryotes > Bacteria > Betaproteobacteria > Ralstonia)
Genes are placed on KEGG's reference pathway by orthology. The organism may not use every step.

[Reactions]
- Feruloyl-CoA => 4-Hydroxy-3-methoxyphenyl-beta-hydroxypropanoyl-CoA. Feruloyl-CoA + H2O <=> 4-Hydroxy-3-methoxyphenyl-beta-hydroxypropanoyl-CoA (R05772, EC 4.1.2.61). Catalysed by feruloyl-CoA hydratase/lyase: fca (RSp0225).
- 4-Hydroxy-3-methoxyphenyl-beta-hydroxypropanoyl-CoA <=> 4-Hydroxy-3-methoxy-benzaldehyde + Acetyl-CoA (R05773, EC 4.1.2.61). Catalysed by feruloyl-CoA hydratase/lyase: fca.

The pathway described above: Biosynthesis of various alkaloids - Ralstonia pseudosolanacearum GMI1000
KEGG pathway rso00996
Class: Metabolism > Biosynthesis of other secondary metabolites
